Fatty acid biosynthesis in Ignavibacterium album JCM 16511

Class: Lipid metabolism. Proteins placed by automatic annotation (unreviewed entries).

Member: beta-ketoacyl-[acyl-carrier-protein] synthase III (EC 2.3.1.180). Genes: fabH (IALB_1993, I0AL41)
  malonyl-[ACP] + acetyl-CoA + H(+) = 3-oxobutanoyl-[ACP] + CO2 + CoA [RHEA:12080]
Member: 3-oxoacyl-[acyl-carrier-protein] reductase (EC 1.1.1.100). Genes: IALB_0439 (I0AGP4), fabG (IALB_1990, I0AL38)
  a (3R)-hydroxyacyl-[ACP] + NADP(+) = a 3-oxoacyl-[ACP] + NADPH + H(+) [RHEA:17397]
Member: beta-ketoacyl-[acyl-carrier-protein] synthase I (EC 2.3.1.41); beta-ketoacyl-[acyl-carrier-protein] synthase II (EC 2.3.1.179). Genes: fabF (IALB_0953, I0AI58), fabF (IALB_1988, I0AL36)
  a fatty acyl-[ACP] + malonyl-[ACP] + H(+) = a 3-oxoacyl-[ACP] + holo-[ACP] + CO2 [RHEA:22836]
  (9Z)-hexadecenoyl-[ACP] + malonyl-[ACP] + H(+) = 3-oxo-(11Z)-octadecenoyl-[ACP] + holo-[ACP] + CO2 [RHEA:55040]
Other members. Genes: accB (IALB_0807, I0AHR2), acpP (IALB_1989, I0AL37)
